Organism: Emticicia agri. Proteins placed by automatic annotation (unreviewed entries).

Sub-pathway: CoA from (R)-pantothenate
Step 1 of 5: pantothenate kinase (EC 2.7.1.33). Genes: coaX (EWM59_16740, A0A4Q5LX80), coaX (EWM59_01095, A0A4Q5M6Q1)
  (R)-pantothenate + ATP = (R)-4'-phosphopantothenate + ADP + H(+) [RHEA:16373]
Step 3 of 5: phosphopantothenoylcysteine decarboxylase (EC 4.1.1.36); phosphopantothenate--cysteine ligase (CTP) (EC 6.3.2.5). Genes: coaBC (EWM59_06010, A0A4Q5M462)
  N-[(R)-4-phosphopantothenoyl]-L-cysteine + H(+) = (R)-4'-phosphopantetheine + CO2 [RHEA:16793]
  (R)-4'-phosphopantothenate + L-cysteine + CTP = N-[(R)-4-phosphopantothenoyl]-L-cysteine + CMP + diphosphate + H(+) [RHEA:19397]
Step 4 of 5: pantetheine-phosphate adenylyltransferase (EC 2.7.7.3). Genes: coaD (EWM59_11785, A0A4Q5M0L2)
  (R)-4'-phosphopantetheine + ATP + H(+) = 3'-dephospho-CoA + diphosphate [RHEA:19801]
Step 5 of 5: dephospho-CoA kinase (EC 2.7.1.24). Genes: coaE (EWM59_26850, A0A4Q5LQY3)
  3'-dephospho-CoA + ATP = ADP + CoA + H(+) [RHEA:18245]

Pathway: coenzyme A biosynthesis (cofactor biosynthesis) in Emticicia agri.
